Organism: Roseinatronobacter thiooxidans. Proteins placed by automatic annotation (unreviewed entries).

Member: UDP-glucose 4-epimerase (EC 5.1.3.2). Genes: LY56_01471 (A0A2W7QB31), LY56_00598 (A0A2W7QGM3)
  UDP-alpha-D-glucose = UDP-alpha-D-galactose [RHEA:22168]

Pathway: galactose metabolism (carbohydrate metabolism) in Roseinatronobacter thiooxidans.
